IMP biosynthesis via de novo pathway in Pueribacillus theae

Class: Purine metabolism. Proteins placed by automatic annotation (unreviewed entries).

Sub-pathway: IMP from 5-formamido-1-(5-phospho-D-ribosyl)imidazole-4-carboxamide
Step 1 of 1: IMP cyclohydrolase (EC 3.5.4.10); phosphoribosylaminoimidazolecarboxamide formyltransferase (EC 2.1.2.3). Genes: purH (DCC39_11445, A0A2U1JZA4)
  IMP + H2O = 5-formamido-1-(5-phospho-D-ribosyl)imidazole-4-carboxamide [RHEA:18445]
  (6R)-10-formyltetrahydrofolate + 5-amino-1-(5-phospho-beta-D-ribosyl)imidazole-4-carboxamide = 5-formamido-1-(5-phospho-D-ribosyl)imidazole-4-carboxamide + (6S)-5,6,7,8-tetrahydrofolate [RHEA:22192]

Sub-pathway: N(1)-(5-phospho-D-ribosyl)glycinamide from 5-phospho-alpha-D-ribose 1-diphosphate
Step 1 of 2: amidophosphoribosyltransferase (EC 2.4.2.14). Genes: purF (DCC39_11430, A0A2U1JYV0), purF (DCC39_01530, A0A2U1K6K7)
  5-phospho-beta-D-ribosylamine + L-glutamate + diphosphate = 5-phospho-alpha-D-ribose 1-diphosphate + L-glutamine + H2O [RHEA:14905]
Step 2 of 2: phosphoribosylamine--glycine ligase (EC 6.3.4.13). Genes: purD (DCC39_11450, A0A2U1JYM2)
  5-phospho-beta-D-ribosylamine + glycine + ATP = N(1)-(5-phospho-beta-D-ribosyl)glycinamide + ADP + phosphate + H(+) [RHEA:17453]

Sub-pathway: N(2)-formyl-N(1)-(5-phospho-D-ribosyl)glycinamide from N(1)-(5-phospho-D-ribosyl)glycinamide (10-formyl THF route)
Step 1 of 1: phosphoribosylglycinamide formyltransferase 1 (EC 2.1.2.2). Genes: purN (DCC39_11440, A0A2U1JZE8)
  N(1)-(5-phospho-beta-D-ribosyl)glycinamide + (6R)-10-formyltetrahydrofolate = N(2)-formyl-N(1)-(5-phospho-beta-D-ribosyl)glycinamide + (6S)-5,6,7,8-tetrahydrofolate + H(+) [RHEA:15053]

Sub-pathway: 5-amino-1-(5-phospho-D-ribosyl)imidazole from N(2)-formyl-N(1)-(5-phospho-D-ribosyl)glycinamide
Step 1 of 2: phosphoribosylformylglycinamidine synthase (EC 6.3.5.3). Genes: purL (DCC39_11425, A0A2U1JYL9), purS (DCC39_01515, A0A2U1K6K4), purL (DCC39_01525, A0A2U1K7N1)
  N(2)-formyl-N(1)-(5-phospho-beta-D-ribosyl)glycinamide + L-glutamine + ATP + H2O = 2-formamido-N(1)-(5-O-phospho-beta-D-ribosyl)acetamidine + L-glutamate + ADP + phosphate + H(+) [RHEA:17129]
Step 1 of 2: phosphoribosylformylglycinamidine synthase (EC 6.3.5.3); glutaminase (EC 3.5.1.2). Genes: purQ (DCC39_01520, A0A2U1K860)
  N(2)-formyl-N(1)-(5-phospho-beta-D-ribosyl)glycinamide + L-glutamine + ATP + H2O = 2-formamido-N(1)-(5-O-phospho-beta-D-ribosyl)acetamidine + L-glutamate + ADP + phosphate + H(+) [RHEA:17129]
  L-glutamine + H2O = L-glutamate + NH4(+) [RHEA:15889]
Step 2 of 2: phosphoribosylformylglycinamidine cyclo-ligase (EC 6.3.3.1). Genes: purM (DCC39_11435, A0A2U1JZX4)
  2-formamido-N(1)-(5-O-phospho-beta-D-ribosyl)acetamidine + ATP = 5-amino-1-(5-phospho-beta-D-ribosyl)imidazole + ADP + phosphate + H(+) [RHEA:23032]

Sub-pathway: 5-amino-1-(5-phospho-D-ribosyl)imidazole-4-carboxylate from 5-amino-1-(5-phospho-D-ribosyl)imidazole (N5-CAIR route)
Step 1 of 2: 5-(carboxyamino)imidazole ribonucleotide synthase (EC 6.3.4.18). Genes: purK (DCC39_11415, A0A2U1JZE7)
  5-amino-1-(5-phospho-beta-D-ribosyl)imidazole + hydrogencarbonate + ATP = 5-carboxyamino-1-(5-phospho-D-ribosyl)imidazole + ADP + phosphate + 2 H(+) [RHEA:19317]
Step 2 of 2: 5-(carboxyamino)imidazole ribonucleotide mutase (EC 5.4.99.18). Genes: purE (DCC39_11410, A0A2U1JZW4)
  5-carboxyamino-1-(5-phospho-D-ribosyl)imidazole + H(+) = 5-amino-1-(5-phospho-D-ribosyl)imidazole-4-carboxylate [RHEA:13193]

Sub-pathway: 5-amino-1-(5-phospho-D-ribosyl)imidazole-4-carboxamide from 5-amino-1-(5-phospho-D-ribosyl)imidazole-4-carboxylate
Step 1 of 2: phosphoribosylaminoimidazolesuccinocarboxamide synthase (EC 6.3.2.6). Genes: DCC39_10770 (A0A2U1K078), purC (DCC39_01385, A0A2U1K6G5)
  5-amino-1-(5-phospho-D-ribosyl)imidazole-4-carboxylate + L-aspartate + ATP = (2S)-2-[5-amino-1-(5-phospho-beta-D-ribosyl)imidazole-4-carboxamido]succinate + ADP + phosphate + 2 H(+) [RHEA:22628]
Step 2 of 2: adenylosuccinate lyase (EC 4.3.2.2). Genes: DCC39_11420 (A0A2U1JYL8)
  (2S)-2-[5-amino-1-(5-phospho-beta-D-ribosyl)imidazole-4-carboxamido]succinate = 5-amino-1-(5-phospho-beta-D-ribosyl)imidazole-4-carboxamide + fumarate [RHEA:23920]
  N(6)-(1,2-dicarboxyethyl)-AMP = fumarate + AMP [RHEA:16853]

Sub-pathway: formate from 10-formyl-5,6,7,8-tetrahydrofolate
Step 1 of 1: formyltetrahydrofolate deformylase (EC 3.5.1.10). Genes: purU (DCC39_10870, A0A2U1K0W7)
  (6R)-10-formyltetrahydrofolate + H2O = (6S)-5,6,7,8-tetrahydrofolate + formate + H(+) [RHEA:19833]

Not placed at a step:
Other members. Genes: purB (DCC39_16170, A0A2U1JRG2)
